Pathway: Protein export - Aliarcobacter faecis
KEGG pathway afc03060
Organism: Aliarcobacter faecis (Prokaryotes > Bacteria > Campylobacterota > Aliarcobacter)
Projected from a reference pathway through KEGG orthologs, so not all of it need apply to this organism.
Class: Genetic Information Processing > Folding, sorting and degradation

## Genes
- secY (AFAEC_1488): preprotein translocase SecYEG, SecY subunit [K03076]
- secE (AFAEC_0324): preprotein translocase SecYEG, SecE subunit [K03073]
- secG (AFAEC_0055): preprotein translocase SecYEG, SecG subunit [K03075]
- secD (AFAEC_1820): protein-export membrane protein SecD [K03072]
- secF (AFAEC_1819): protein-export membrane protein SecF [K03074]
- yajC (AFAEC_1821): preprotein translocase subunit YajC [K03210]
- oxaA (AFAEC_1707): membrane protein insertase, YidC/Oxa1 family [K03217]
- secA (AFAEC_0967): preprotein translocase, SecA subunit [K03070; EC 7.4.2.8]
- ffh (AFAEC_0358): signal recognition particle protein [K03106; EC 3.6.5.4]
- srpB (AFAEC_0006): bacterial signal recognition particle RNA (4.5S RNA) [K01983]
- ftsY (AFAEC_1418): cell division protein FtsY [K03110]
- AFAEC_0202: twin arginine translocation system, TatA/E family protein [K03116]
- AFAEC_0203: twin arginine translocation system, TatA/E family protein [K03116]
- tatB (AFAEC_1241): twin arginine translocation system, TatB protein [K03117]
- tatC (AFAEC_1242): twin arginine translocation system, TatC protein [K03118]
- lepB (AFAEC_1579): leader peptidase (signal peptidase I) [K03100; EC 3.4.21.89]
- lspA (AFAEC_2114): prolipoprotein signal peptidase II [K03101; EC 3.4.23.36]
